A KEGG organism pathway
Organism: Roseicyclus marinus (Prokaryotes > Bacteria > Alphaproteobacteria > Roseicyclus)
Derived from the reference map by orthology, which does not show that the pathway is active here.

Reactions
- Malonyl-CoA + Acyl-carrier protein => Malonyl-[acyl-carrier protein]. Malonyl-CoA + Acyl-carrier protein <=> CoA + Malonyl-[acyl-carrier protein] (R01626, EC 2.3.1.39). Catalysed by [acyl-carrier-protein] S-malonyltransferase: fabD (MACH21_11610).
- Apo-[acyl-carrier protein] => Acyl-carrier protein. CoA + Apo-[acyl-carrier protein] <=> Adenosine 3',5'-bisphosphate + Acyl-carrier protein (R01625, EC 2.7.8.7). Catalysed by holo-[acyl-carrier protein] synthase: acpS (MACH21_30610).

Other genes on the map
- acpP (MACH21_11640): acyl carrier protein [K02078]
- acpP1 (MACH21_15730): phosphopantetheine-binding protein [K02078]

The pathway described above: Mycolic acid biosynthesis - Roseicyclus marinus
KEGG pathway rmai00074
Class: Metabolism > Lipid metabolism
